Membrane Lipid Metabolism in Desulfotomaculum arcticum DSM 17038
Subsystem of EMBL GEMs Desulfotomaculum arcticum DSM 17038, a genome-scale metabolic model of Desulfotomaculum arcticum DSM 17038. It holds 49 reactions and 35 genes.
The model file names no subsystems; reactions are grouped by the subsystem or pathway that their identifiers have in BiGG, VMH, KEGG or MetaCyc, so a group may be only a fragment of its pathway.

1. Acyl-CoA dehydrogenase (butanoyl-CoA), EC 1.3.99.3
   Butanoyl-CoA + Flavin adenine dinucleotide oxidized ⇌ Crotonoyl-CoA + Flavin adenine dinucleotide reduced  (cytosol)
   Genes: WP_092471449.1 or WP_092471970.1 or WP_092472690.1 or WP_092474074.1 or WP_092474416.1

2. 3-hydroxyacyl-CoA dehydratase (3-hydroxybutanoyl-CoA), EC 4.2.1.55
   (S)-3-Hydroxybutanoyl-CoA ⇌ Crotonoyl-CoA + H2O  (cytosol)
   Genes: WP_092469642.1 or WP_092470670.1 or WP_092471558.1 or WP_092472740.1 or WP_092474411.1

3. Acyl-CoA dehydrogenase (hexanoyl-CoA), EC 1.3.99.3
   Flavin adenine dinucleotide oxidized + Hexanoyl-CoA (n-C6:0CoA) ⇌ Flavin adenine dinucleotide reduced + Trans-Hex-2-enoyl-CoA  (cytosol)
   Genes: WP_092471449.1 or WP_092471970.1 or WP_092472690.1 or WP_092474074.1 or WP_092474416.1

4. 3-hydroxyacyl-CoA dehydratase (3-hydroxyhexanoyl-CoA), EC 4.2.1.74
   (S)-3-Hydroxyhexanoyl-CoA ⇌ H2O + Trans-Hex-2-enoyl-CoA  (cytosol)
   Genes: WP_092468030.1 or WP_092469642.1 or WP_092470670.1 or WP_092471504.1 or WP_092471558.1 or WP_092472740.1 or WP_092474411.1

5. Acyl-CoA dehydrogenase (octanoyl-CoA), EC 1.3.99.3
   Flavin adenine dinucleotide oxidized + Octanoyl-CoA (n-C8:0CoA) ⇌ Flavin adenine dinucleotide reduced + Trans-Oct-2-enoyl-CoA  (cytosol)
   Genes: WP_092471449.1 or WP_092471970.1 or WP_092472690.1 or WP_092474074.1 or WP_092474416.1

6. 3-hydroxyacyl-CoA dehydratase (3-hydroxyoctanoyl-CoA), EC 4.2.1.74
   (S)-3-Hydroxyoctanoyl-CoA ⇌ H2O + Trans-Oct-2-enoyl-CoA  (cytosol)
   Genes: WP_092468030.1 or WP_092469642.1 or WP_092470670.1 or WP_092471504.1 or WP_092471558.1 or WP_092472740.1 or WP_092474411.1

7. Acyl-CoA dehydrogenase (dodecanoyl-CoA), EC 1.3.99.3
   Dodecanoyl-CoA (n-C12:0CoA) + Flavin adenine dinucleotide oxidized → Trans-Dodec-2-enoyl-CoA + Flavin adenine dinucleotide reduced  (cytosol)
   Genes: WP_092471449.1 or WP_092471970.1 or WP_092472690.1 or WP_092474074.1 or WP_092474416.1

8. 3-hydroxyacyl-CoA dehydratase (3-hydroxydodecanoyl-CoA), EC 4.2.1.74
   (S)-3-Hydroxydodecanoyl-CoA ⇌ Trans-Dodec-2-enoyl-CoA + H2O  (cytosol)
   Genes: WP_092469642.1 or WP_092470670.1 or WP_092471558.1 or WP_092472740.1 or WP_092474411.1

9. Acyl-CoA dehydrogenase (tetradecanoyl-CoA), EC 1.3.99.3
   Flavin adenine dinucleotide oxidized + Tetradecanoyl-CoA (n-C14:0CoA) ⇌ Flavin adenine dinucleotide reduced + Trans-Tetradec-2-enoyl-CoA  (cytosol)
   Genes: WP_092471449.1 or WP_092471970.1 or WP_092472690.1 or WP_092474074.1 or WP_092474416.1

10. 3-cis-2-trans-enoyl-CoA isomerase, EC 5.3.3.8
   Tetradecenoyl-CoA (n-C14:1CoA) ⇌ Trans-Tetradec-2-enoyl-CoA  (cytosol)
   Genes: WP_092469642.1 or WP_092469699.1 or WP_092470670.1 or WP_092471558.1 or WP_092474411.1

11. 3-hydroxyacyl-CoA dehydratase (3-hydroxytetradecanoyl-CoA), EC 4.2.1.74
   (S)-3-Hydroxytetradecanoyl-CoA ⇌ H2O + Trans-Tetradec-2-enoyl-CoA  (cytosol)
   Genes: WP_092468030.1 or WP_092469642.1 or WP_092470670.1 or WP_092471504.1 or WP_092471558.1 or WP_092472740.1 or WP_092474411.1

12. Acyl-CoA dehydrogenase (octadecanoyl-CoA)
   Flavin adenine dinucleotide oxidized + Stearoyl-CoA (n-C18:0CoA) ⇌ Flavin adenine dinucleotide reduced + Trans-Octadec-2-enoyl-CoA  (cytosol)
   Genes: WP_092471449.1 or WP_092471970.1 or WP_092472690.1 or WP_092474074.1 or WP_092474416.1

13. 3-cis-2-trans-enoyl-CoA isomerase, EC 5.3.3.8
   Octadecenoyl-CoA (n-C18:1CoA) ⇌ Trans-Octadec-2-enoyl-CoA  (cytosol)
   Genes: WP_092469642.1 or WP_092469699.1 or WP_092470670.1 or WP_092471558.1 or WP_092474411.1

14. 3-hydroxyacyl-CoA dehydratase (3-hydroxyoctadecanoyl-CoA), EC 4.2.1.134
   (S)-3-Hydroxyoctadecanoyl-CoA ⇌ H2O + Trans-Octadec-2-enoyl-CoA  (cytosol)
   Genes: WP_092469642.1 or WP_092470670.1 or WP_092471558.1 or WP_092474411.1

15. 3-cis-2-trans-enoyl-CoA isomerase, EC 5.3.3.8
   Hexadecenoyl-CoA (n-C16:1CoA) ⇌ Trans-Hexadec-2-enoyl-CoA  (cytosol)
   Genes: WP_092469642.1 or WP_092469699.1 or WP_092470670.1 or WP_092471558.1 or WP_092474411.1

16. Acyl-CoA dehydrogenase (hexadecanoyl-CoA), EC 1.3.99.3
   Flavin adenine dinucleotide oxidized + Palmitoyl-CoA (n-C16:0CoA) ⇌ Flavin adenine dinucleotide reduced + Trans-Hexadec-2-enoyl-CoA  (cytosol)
   Genes: WP_092471449.1 or WP_092471970.1 or WP_092472690.1 or WP_092474074.1 or WP_092474416.1

17. 3-hydroxyacyl-CoA dehydratase (3-hydroxyhexadecanoyl-CoA), EC 4.2.1.74
   (S)-3-Hydroxyhexadecanoyl-CoA ⇌ H2O + Trans-Hexadec-2-enoyl-CoA  (cytosol)
   Genes: WP_092468030.1 or WP_092469642.1 or WP_092470670.1 or WP_092471504.1 or WP_092471558.1 or WP_092472740.1 or WP_092474411.1

18. Acetyl-CoA C-acetyltransferase, EC 2.3.1.9
   2 Acetyl-CoA ⇌ Acetoacetyl-CoA + Coenzyme A  (cytosol)
   Genes: WP_092468032.1 or WP_092470674.1 or WP_092471454.1 or WP_092471804.1 or WP_092472407.1 or WP_092472692.1 or WP_092473705.1 or WP_092473976.1

19. 3-hydroxyacyl-CoA dehydrogenase (acetoacetyl-CoA), EC 1.1.1.35
   Acetoacetyl-CoA + H+ + Nicotinamide adenine dinucleotide - reduced ⇌ (S)-3-Hydroxybutanoyl-CoA + Nicotinamide adenine dinucleotide  (cytosol)
   Genes: WP_092468034.1 or WP_092471453.1 or WP_092474092.1

20. 3-hydroxyacyl-CoA dehydrogenase (acetoacetyl-CoA), EC 1.1.1.35
   (S)-3-Hydroxybutanoyl-CoA + Nicotinamide adenine dinucleotide → Acetoacetyl-CoA + H+ + Nicotinamide adenine dinucleotide - reduced  (cytosol)
   Genes: WP_092469699.1

21. Acetyl-CoA C-acyltransferase (butanoyl-CoA) (r), EC 2.3.1.9
   Acetyl-CoA + Butanoyl-CoA ⇌ 3-Oxohexanoyl-CoA + Coenzyme A  (cytosol)
   Genes: WP_092470674.1 or WP_092471454.1 or WP_092472692.1 or WP_092472756.1 or WP_092473976.1

22. 3-hydroxyacyl-CoA dehydrogenase (3-oxohexanoyl-CoA), EC 1.1.1.35
   3-Oxohexanoyl-CoA + H+ + Nicotinamide adenine dinucleotide - reduced ⇌ (S)-3-Hydroxyhexanoyl-CoA + Nicotinamide adenine dinucleotide  (cytosol)
   Genes: WP_092468034.1 or WP_092471453.1 or WP_092472758.1 or WP_092474092.1

23. 3-hydroxyacyl-CoA dehydrogenase (3-oxohexanoyl-CoA), EC 1.1.1.35
   (S)-3-Hydroxyhexanoyl-CoA + Nicotinamide adenine dinucleotide → 3-Oxohexanoyl-CoA + H+ + Nicotinamide adenine dinucleotide - reduced  (cytosol)
   Genes: WP_092469699.1

24. Acetyl-CoA C-acyltransferase (hexanoyl-CoA) (r), EC 2.3.1.9
   Acetyl-CoA + Hexanoyl-CoA (n-C6:0CoA) ⇌ 3-Oxooctanoyl-CoA + Coenzyme A  (cytosol)
   Genes: WP_092471454.1 or WP_092472692.1 or WP_092472756.1 or WP_092473976.1

25. 3-hydroxyacyl-CoA dehydrogenase (3-oxooctanoyl-CoA), EC 1.1.1.35
   3-Oxooctanoyl-CoA + H+ + Nicotinamide adenine dinucleotide - reduced ⇌ (S)-3-Hydroxyoctanoyl-CoA + Nicotinamide adenine dinucleotide  (cytosol)
   Genes: WP_092468034.1 or WP_092471453.1 or WP_092472758.1 or WP_092474092.1

26. 3-hydroxyacyl-CoA dehydrogenase (3-oxooctanoyl-CoA), EC 1.1.1.35
   (S)-3-Hydroxyoctanoyl-CoA + Nicotinamide adenine dinucleotide → 3-Oxooctanoyl-CoA + H+ + Nicotinamide adenine dinucleotide - reduced  (cytosol)
   Genes: WP_092469699.1

27. Acetyl-CoA C-acyltransferase (octanoyl-CoA) (r), EC 2.3.1.9
   Acetyl-CoA + Octanoyl-CoA (n-C8:0CoA) ⇌ 3-Oxodecanoyl-CoA + Coenzyme A  (cytosol)
   Genes: WP_092471454.1 or WP_092472692.1 or WP_092472756.1 or WP_092473976.1

28. 3-hydroxyacyl-CoA dehydrogenase (3-oxodecanoyl-CoA), EC 1.1.1.35
   3-Oxodecanoyl-CoA + H+ + Nicotinamide adenine dinucleotide - reduced ⇌ (S)-3-Hydroxydecanoyl-CoA + Nicotinamide adenine dinucleotide  (cytosol)
   Genes: WP_092468034.1 or WP_092471453.1 or WP_092472758.1 or WP_092474092.1

29. 3-hydroxyacyl-CoA dehydratase (3-hydroxydecanoyl-CoA), EC 4.2.1.74
   (S)-3-Hydroxydecanoyl-CoA ⇌ Trans-Dec-2-enoyl-CoA + H2O  (cytosol)
   Genes: WP_092468030.1 or WP_092469642.1 or WP_092470670.1 or WP_092471504.1 or WP_092471558.1 or WP_092472740.1 or WP_092474411.1

30. Acyl-CoA dehydrogenase (decanoyl-CoA), EC 1.3.99.3
   Decanoyl-CoA (n-C10:0CoA) + Flavin adenine dinucleotide oxidized ⇌ Trans-Dec-2-enoyl-CoA + Flavin adenine dinucleotide reduced  (cytosol)
   Genes: WP_092471449.1 or WP_092471970.1 or WP_092472690.1 or WP_092474074.1 or WP_092474416.1

31. 3-hydroxyacyl-CoA dehydrogenase (3-oxodecanoyl-CoA), EC 1.1.1.35
   (S)-3-Hydroxydecanoyl-CoA + Nicotinamide adenine dinucleotide → 3-Oxodecanoyl-CoA + H+ + Nicotinamide adenine dinucleotide - reduced  (cytosol)
   Genes: WP_092469699.1

32. Acetyl-CoA C-acyltransferase (decanoyl-CoA) (r), EC 2.3.1.9
   3-Oxododecanoyl-CoA + Coenzyme A → Acetyl-CoA + Decanoyl-CoA (n-C10:0CoA)  (cytosol)
   Genes: WP_092471454.1 or WP_092472692.1 or WP_092473976.1

33. Acetyl-CoA C-acyltransferase (dodecanoyl-CoA) (r), EC 2.3.1.9
   Acetyl-CoA + Dodecanoyl-CoA (n-C12:0CoA) ⇌ 3-Oxotetradecanoyl-CoA + Coenzyme A  (cytosol)
   Genes: WP_092471454.1 or WP_092472692.1 or WP_092473976.1

34. 3-hydroxyacyl-CoA dehydrogenase (3-oxotetradecanoyl-CoA), EC 1.1.1.35
   3-Oxotetradecanoyl-CoA + H+ + Nicotinamide adenine dinucleotide - reduced ⇌ (S)-3-Hydroxytetradecanoyl-CoA + Nicotinamide adenine dinucleotide  (cytosol)
   Genes: WP_092468034.1 or WP_092471453.1 or WP_092472758.1 or WP_092474092.1

35. 3-hydroxyacyl-CoA dehydrogenase (3-oxotetradecanoyl-CoA), EC 1.1.1.35
   (S)-3-Hydroxytetradecanoyl-CoA + Nicotinamide adenine dinucleotide → 3-Oxotetradecanoyl-CoA + H+ + Nicotinamide adenine dinucleotide - reduced  (cytosol)
   Genes: WP_092469699.1

36. Acetyl-CoA C-acyltransferase (tetradecanoyl-CoA) (r), EC 2.3.1.9
   Acetyl-CoA + Tetradecanoyl-CoA (n-C14:0CoA) ⇌ 3-Oxohexadecanoyl-CoA + Coenzyme A  (cytosol)
   Genes: WP_092471454.1 or WP_092472692.1 or WP_092472756.1 or WP_092473976.1

37. 3-hydroxyacyl-CoA dehydrogenase (3-oxohexadecanoyl-CoA), EC 1.1.1.35
   3-Oxohexadecanoyl-CoA + H+ + Nicotinamide adenine dinucleotide - reduced ⇌ (S)-3-Hydroxyhexadecanoyl-CoA + Nicotinamide adenine dinucleotide  (cytosol)
   Genes: WP_092468034.1 or WP_092471453.1 or WP_092472758.1 or WP_092474092.1

38. 3-hydroxyacyl-CoA dehydrogenase (3-oxohexadecanoyl-CoA), EC 1.1.1.35
   (S)-3-Hydroxyhexadecanoyl-CoA + Nicotinamide adenine dinucleotide → 3-Oxohexadecanoyl-CoA + H+ + Nicotinamide adenine dinucleotide - reduced  (cytosol)
   Genes: WP_092469699.1

39. Acetyl-CoA acyltransferase (hexadecanoyl-CoA), (r)
   3-Oxooctadecanoyl-CoA + Coenzyme A ⇌ Acetyl-CoA + Palmitoyl-CoA (n-C16:0CoA)  (cytosol)
   Genes: WP_092471454.1 or WP_092473976.1

40. Acetyl-CoA carboxylase, EC 6.4.1.2
   Acetyl-CoA + ATP + Bicarbonate → ADP + H+ + Malonyl-CoA + Phosphate  (cytosol)
   Genes: WP_092470114.1 or (WP_092468313.1 and WP_092470991.1)

41. Malonyl-CoA-ACP transacylase, EC 2.3.1.86
   Acyl carrier protein + Malonyl-CoA ⇌ Coenzyme A + Malonyl-[acyl-carrier protein]  (cytosol)
   Genes: WP_092470322.1 or WP_092473329.1 or (WP_092470322.1 and WP_092470325.1)

42. Beta-ketoacyl-ACP synthase, EC 2.3.1.86
   Acetyl-ACP + H+ + Malonyl-[acyl-carrier protein] → Acyl carrier protein + Acetoacetyl-ACP + CO2  (cytosol)
   Genes: WP_092470318.1 or WP_092470326.1

43. Acetyl-CoA ACP transacylase, EC 2.3.1.86
   Acyl carrier protein + Acetyl-CoA ⇌ Acetyl-ACP + Coenzyme A  (cytosol)
   Genes: WP_092470318.1 or WP_092470326.1 or (WP_092469346.1 and WP_092470325.1)

44. Beta-ketoacyl-ACP synthase (2), EC 2.3.1.180
   Acetyl-CoA + H+ + Malonyl-[acyl-carrier protein] → Acetoacetyl-ACP + CO2 + Coenzyme A  (cytosol)
   Genes: WP_092469346.1 or WP_092470318.1 or WP_092470326.1

45. Malonyl-ACP decarboxylase, EC 4.1.1.87
   H+ + Malonyl-[acyl-carrier protein] → Acetyl-ACP + CO2  (cytosol)
   Genes: WP_092470318.1 or WP_092470326.1

46. 3-hydroxyacyl-CoA dehydrogenase (3-oxododecanoyl-CoA), EC 1.1.1.35
   3-Oxododecanoyl-CoA + H+ + Nicotinamide adenine dinucleotide - reduced ⇌ (S)-3-Hydroxydodecanoyl-CoA + Nicotinamide adenine dinucleotide  (cytosol)
   Genes: WP_092468034.1 or WP_092471453.1 or WP_092472758.1 or WP_092474092.1

47. 3-hydroxyacyl-CoA dehydrogenase (3-oxododecanoyl-CoA), EC 1.1.1.35
   (S)-3-Hydroxydodecanoyl-CoA + Nicotinamide adenine dinucleotide → 3-Oxododecanoyl-CoA + H+ + Nicotinamide adenine dinucleotide - reduced  (cytosol)
   Genes: WP_092469699.1

48. 3-hydroxyacyl-CoA dehydrogenase (3-oxooctadecanoyl-CoA), peroxisomal, EC 1.1.1.35
   3-Oxooctadecanoyl-CoA + H+ + Nicotinamide adenine dinucleotide - reduced ⇌ (S)-3-Hydroxyoctadecanoyl-CoA + Nicotinamide adenine dinucleotide  (cytosol)
   Genes: WP_092468034.1 or WP_092471453.1 or WP_092474092.1

49. 3-hydroxyacyl-CoA dehydrogenase (3-oxooctadecanoyl-CoA), EC 1.1.1.35
   (S)-3-Hydroxyoctadecanoyl-CoA + Nicotinamide adenine dinucleotide → 3-Oxooctadecanoyl-CoA + H+ + Nicotinamide adenine dinucleotide - reduced  (cytosol)
   Genes: WP_092469699.1